Pathway: Peroxisome - Herbaspirillum huttiense
KEGG pathway hhf04146
Organism: Herbaspirillum huttiense (Prokaryotes > Bacteria > Betaproteobacteria > Herbaspirillum)
Projected from a reference pathway through KEGG orthologs, so not all of it need apply to this organism.
Only part of this genome's gene assignments is listed here.
Class: Cellular Processes > Transport and catabolism

Peroxisomes are essential organelles that play a key role in redox signalling and lipid homeostasis. They contribute to many crucial metabolic processes such as fatty acid oxidation, biosynthesis of ether lipids and free radical detoxification. The biogenesis of peroxisomes starts with the early peroxins PEX3, PEX16 and PEX19 and proceeds via several steps. The import of membrane proteins into peroxisomes needs PEX19 for recognition, targeting and insertion via docking at PEX3. Matrix proteins in the cytosol are recognized by peroxisomal targeting signals (PTS) and transported to the docking complex at the peroxisomal membrane. Peroxisomes' deficiencies lead to severe and often fatal inherited peroxisomal disorders (PD). PDs are usually classified in two groups. The first group is disorders of peroxisome biogenesis which include Zellweger syndrome, and the second group is single peroxisomal enzyme deficiencies.

## Genes
  E2K99_06995: NADP-dependent isocitrate dehydrogenase [K00031; EC 1.1.1.42]
  E2K99_13350: NADP-dependent isocitrate dehydrogenase [K00031; EC 1.1.1.42]
  E2K99_24705: hydroxymethylglutaryl-CoA lyase [K01640; EC 4.1.3.4]
  E2K99_13650: long-chain fatty acid--CoA ligase [K01897; EC 6.2.1.3]
  E2K99_19800: long-chain fatty acid--CoA ligase [K01897; EC 6.2.1.3]
  E2K99_05625: superoxide dismutase [Fe] [K04564; EC 1.15.1.1]
  E2K99_11170: superoxide dismutase [Cu-Zn] SodC2 [K04565; EC 1.15.1.1]
